Organism: Saccharum spontaneum
Source: MapMan bin assignment (PLAZA 5.0)

Genes assigned to this bin (4):
Sspon.05G0002080-1A, Sspon.05G0002080-2B, Sspon.05G0002080-3D, Sspon.05G0021950-2D

MapMan bin: Protein biosynthesis > mRNA quality control > NGD No-Go Decay > DOM34-HBS1 aberrant mRNA detection complex > component DOM34/LML1
Identifier: 17.3.3.1.1
Parent bin: Protein biosynthesis > mRNA quality control > NGD No-Go Decay > DOM34-HBS1 aberrant mRNA detection complex
